Fruitfly-GEM: Inositol phosphate metabolism
Organism: Drosophila melanogaster
89 reactions and 48 genes.

1. Phosphatidylinositol 4-Phosphate 3-Kinase, Endoplasmic Reticulum, EC 2.7.1.68
   1-phosphatidyl-1D-myo-inositol-4-phosphate + ATP -> 1-phosphatidyl-1D-myo-inositol-3,4-bisphosphate + ADP + H+  (endoplasmic reticulum)
   Genes: Pi3K68D
   Evidence: PMID 9830063

2. ATP:1D-myo-inositol-1,3,4,6-tetrakisphosphate 5-phosphotransferase, EC 2.7.1.140
   1D-myo-inositol-1,3,4,6-tetrakisphosphate + ATP -> 1D-myo-inositol-1,3,4,5,6-pentakisphosphate + ADP + H+  (cytosol)
   Genes: Ipk2

3. ATP:1D-myo-inositol 1,3,4,5,6-pentakisphosphate 2-phosphotransferase, EC 2.7.1.158
   1D-myo-inositol-1,3,4,5,6-pentakisphosphate + ATP -> ADP + H+ + myo-inositol-hexakisphosphate  (cytosol)
   Genes: Ipk1

4. ATP:1D-myo-inositol-hexakisphosphate 5-phosphotransferase, EC 2.7.4.21
   ATP + myo-inositol-hexakisphosphate -> 5-pp-inspP5 + ADP  (cytosol)
   Genes: Ip6k or l(1)G0196

5. 5-Diphosphoinositol pentakisphosphate diphosphohydrolase, EC 3.6.1.52
   5-pp-inspP5 + H2O -> H+ + myo-inositol-hexakisphosphate + Pi  (cytosol)
   Genes: Aps

6. ATP:1D-myo-inositol-5-diphosphate-pentakisphosphate phosphotransferase, EC 2.7.4.24
   5-pp-inspP5 + ATP -> 1D-myo-inositol-bisdiphosphate-tetrakisphosphate + ADP  (cytosol)
   Genes: l(1)G0196

7. inositol-hexakisphosphate 5-kinase, EC 2.7.4.21
   1D-myo-inositol-bisdiphosphate-tetrakisphosphate + 2 H2O -> 1D-myo-inositol-1,3,4,5,6-pentakisphosphate + H+ + Pi + PPi  (cytosol)
   Genes: Ip6k or l(1)G0196

8. inositol polyphosphate multikinase (1D-myo-inositol-1,3,4,5,6-pentakisphosphate), EC 2.7.1.-
   1D-myo-inositol-1,3,4,5,6-pentakisphosphate + H2O -> 1D-myo-inositol-1,4,5,6-tetrakisphosphate + Pi  (cytosol)
   Genes: Ipk2

9. ATP:1D-myo-inositol-1,4,5,6-tetrakisphosphate 3-phosphotransferase, EC 2.7.1.151
   1D-myo-inositol-1,4,5,6-tetrakisphosphate + ATP -> 1D-myo-inositol-1,3,4,5,6-pentakisphosphate + ADP + H+  (cytosol)
   Genes: Ipk2

10. 1D-myo-inositol-1,4,5,6-tetrakisphosphate hydrolysis
   1D-myo-inositol-1,4,5,6-tetrakisphosphate + H2O -> D-myo-inositol-1,4,5-trisphosphate + Pi  (cytosol)

11. D-myo-Inositol-1,4,5-trisphosphate 5-phosphohydrolase, EC 3.1.3.56
   D-myo-inositol-1,4,5-trisphosphate + H2O -> 1D-myo-inositol-1,4-bisphosphate + Pi  (cytosol)
   Genes: 5PtaseI or CG6805 or CG9784

12. D-myo-Inositol-1,4-bisphosphate 1-phosphohydrolase, EC 3.1.3.57
   1D-myo-inositol-1,4-bisphosphate + H2O -> 1D-myo-inositol-4-phosphate + Pi  (cytosol)
   Genes: Ipp

13. 1D-myo-inositol 4-phosphate phosphohydrolase, EC 3.1.3.25
   1D-myo-inositol-4-phosphate + H2O -> inositol + Pi  (cytosol)
   Genes: CG9391

14. myo-Inositol:oxygen oxidoreductase, EC 1.13.99.1
   inositol + O2 -> glucuronate + H+ + H2O  (cytosol)
   Genes: Miox
   Evidence: PMID 15504367, 2226462, 6822903

15. 1D-myo-inositol-1,4-bisphosphate hydrolysis
   1D-myo-inositol-1,4-bisphosphate + H2O -> inositol-1-phosphate + Pi  (cytosol)

16. inositol-3-phosphate synthase (inositol-1-phosphate), EC 5.5.1.4
   inositol-1-phosphate -> glucose-6-phosphate  (cytosol)
   Genes: Inos
   Evidence: PMID 12941308

17. 1D-myo-inositol-3-phosphate lyase (isomerizing), EC 5.5.1.4
   glucose-6-phosphate -> 1D-myo-inositol-3-phosphate  (cytosol)
   Genes: Inos

18. 1D-myo-inositol 3-phosphate phosphohydrolase, EC 3.1.3.25
   1D-myo-inositol-3-phosphate + H2O -> inositol + Pi  (cytosol)
   Genes: CG9391

19. 1D-myo-inositol 1-phosphate phosphohydrolase, EC 3.1.3.25
   H2O + inositol-1-phosphate -> inositol + Pi  (cytosol)
   Genes: CG9391
   Evidence: PMID 1319157, 2829849, 2906139, 2999094

20. ATP:1D-myo-inositol-1,4,5-trisphosphate 3-phosphotransferase, EC 2.7.1.127
   ATP + D-myo-inositol-1,4,5-trisphosphate -> 1D-myo-inositol-1,3,4,5-tetrakisphosphate + ADP + H+  (cytosol)
   Genes: IP3K2

21. D-myo-Inositol 1,3,4,5-tetrakisphosphate 3-phosphohydrolase, EC 3.1.3.62
   1D-myo-inositol-1,3,4,5-tetrakisphosphate + H2O -> D-myo-inositol-1,4,5-trisphosphate + Pi  (cytosol)
   Genes: Mipp2

22. ATP:1D-myo-inositol-1,4,5-trisphosphate 6-phosphotransferase, EC 2.7.1.151
   ATP + D-myo-inositol-1,4,5-trisphosphate -> 1D-myo-inositol-1,4,5,6-tetrakisphosphate + ADP + H+  (cytosol)
   Genes: Ipk2

23. D-myo-Inositol 1,3,4,5-tetrakisphosphate 5-phosphohydrolase, EC 3.1.3.56, 3.1.3.86
   1D-myo-inositol-1,3,4,5-tetrakisphosphate + H2O -> 1D-myo-inositol-1,3,4-trisphosphate + Pi  (cytosol)
   Genes: 5PtaseI or CG6805 or CG9784

24. D-myo-Inositol 1,3,4-trisphosphate 1-phosphohydrolase, EC 3.1.3.57
   1D-myo-inositol-1,3,4-trisphosphate + H2O -> 1D-myo-inositol-3,4-bisphosphate + Pi  (cytosol)
   Genes: Ipp

25. D-myo-Inositol-3,4-bisphosphate 4-phosphohydrolase, EC 3.1.3.66
   1D-myo-inositol-3,4-bisphosphate + H2O -> 1D-myo-inositol-3-phosphate + Pi  (cytosol)
   Genes: CG42271

26. 1D-myo-inositol-1,3,4-trisphosphate hydrolysis
   1D-myo-inositol-1,3,4-trisphosphate + H2O -> inositol-1,3-bisphosphate + Pi  (cytosol)

27. D-myo-Inositol-1,3-bisphosphate 3-phosphohydrolase, EC 3.1.3.64
   H2O + inositol-1,3-bisphosphate -> inositol-1-phosphate + Pi  (cytosol)
   Genes: mtm

28. 5-Diphosphoinositol pentakisphosphate diphosphohydrolase, EC 2.7.4.21
   5-pp-inspP5 + H2O -> H+ + myo-inositol-hexakisphosphate + Pi  (nucleus)
   Genes: Ip6k or l(1)G0196

29. ATP:1D-myo-inositol-1,3,4,6-tetrakisphosphate 5-phosphotransferase, EC 2.7.1.151
   1D-myo-inositol-1,3,4,6-tetrakisphosphate + ATP -> 1D-myo-inositol-1,3,4,5,6-pentakisphosphate + ADP + H+  (nucleus)
   Genes: Ipk2

30. inositol-hexakisphosphate 5-kinase, EC 2.7.4.21
   1D-myo-inositol-bisdiphosphate-tetrakisphosphate + 2 H2O -> 1D-myo-inositol-1,3,4,5,6-pentakisphosphate + H+ + Pi + PPi  (nucleus)
   Genes: Ip6k or l(1)G0196

31. phosphoinositide phospholipase C (PI pool), EC 3.1.4.11
   H2O + PI pool -> 1,2-diacylglycerol-LD-PI pool + H+ + inositol-1-phosphate  (cytosol)
   Genes: norpA or sl or Plc21C or CG10747
   Evidence: PMID 11509606, 7356635

32. ATP:1-phosphatidyl-1D-myo-inositol 3-phosphotransferase, EC 2.7.1.137
   ATP + PI pool -> 1-phosphatidyl-1D-myo-inositol-3-phosphate + ADP + H+  (cytosol)
   Genes: Pi3K59F

33. 1-Phosphatidyl-1D-myo-inositol 3-phosphate 3-phosphohydrolase, EC 3.1.3.64
   1-phosphatidyl-1D-myo-inositol-3-phosphate + H2O -> PI pool + Pi  (cytosol)
   Genes: CG14411 or mtm
   Evidence: PMID 7556092

34. ATP:1-Phosphatidyl-1D-myo-inositol 4-phosphotransferase, EC 2.7.1.67
   ATP + PI pool -> 1-phosphatidyl-1D-myo-inositol-4-phosphate + ADP + H+  (cytosol)
   Genes: Pi4KIIα or fwd or Pi4KIIIα
   Evidence: PMID 7556092

35. ATP:1-Phosphatidyl-1D-myo-inositol 4-phosphotransferase, EC 3.1.3.-
   1-phosphatidyl-1D-myo-inositol-4-phosphate + H2O -> PI pool + Pi  (cytosol)
   Genes: mtm or Mtmr6 or by or Nt5c or FIG4 or dome or CG8728 or sp3 or Sac1
   Evidence: PMID 7556092

36. 1-phosphatidylinositol-4-phosphate 5-kinase (PI pool), EC 2.7.1.68
   ATP + PI pool -> 1-phosphatidyl-1D-myo-inositol-5-phosphate + ADP + H+  (cytosol)
   Genes: sktl
   Evidence: PMID 9211928, 10231032, 11493657, 10358929

37. ATP:1-phosphatidyl-1D-myo-inositol-5-phosphate 4-phosphotransferase, EC 2.7.1.149
   1-phosphatidyl-1D-myo-inositol-5-phosphate + ATP -> ADP + H+ + phosphatidylinositol-4,5-bisphosphate  (cytosol)
   Genes: PIP4K
   Evidence: PMID 9356448, 7567999, 11756679, 9295334, 7556092

38. Phosphatidyl-myo-inositol-4,5-bisphosphate 4-phosphohydrolase, EC 3.1.3.36
   H2O + phosphatidylinositol-4,5-bisphosphate -> 1-phosphatidyl-1D-myo-inositol-4-phosphate + Pi  (cytosol)
   Genes: Synj or Ocrl or INPP5E

39. ATP:1-phosphatidyl-1D-myo-inositol-4-phosphate 3-phosphotransferase, EC 2.7.1.154
   1-phosphatidyl-1D-myo-inositol-4-phosphate + ATP -> 1-phosphatidyl-1D-myo-inositol-3,4-bisphosphate + ADP + H+  (cytosol)
   Genes: Pi3K68D

40. 1-phosphatidyl-1D-myo-inositol-3,4-bisphosphate 4-phosphohydrolase, EC 3.1.3.66
   1-phosphatidyl-1D-myo-inositol-3,4-bisphosphate + H2O -> 1-phosphatidyl-1D-myo-inositol-3-phosphate + Pi  (cytosol)
   Genes: CG42271

41. ATP:1-phosphatidyl-1D-myo-inositol-3-phosphate 5-phosphotransferase, EC 2.7.1.150
   1-phosphatidyl-1D-myo-inositol-3-phosphate + ATP -> 1-phosphatidyl-myo-inositol-3,5-bisphosphate + ADP + H+  (cytosol)
   Genes: fab1
   Evidence: PMID 9211928, 10231032, 11493657, 10358929

42. 1-phosphatidyl-myo-inositol-3,5-bisphosphate hydrolysis, EC 3.1.3.-
   1-phosphatidyl-myo-inositol-3,5-bisphosphate + H2O -> 1-phosphatidyl-1D-myo-inositol-3-phosphate + Pi  (cytosol)
   Genes: Mtmr6 or mtm or by or Nt5c or FIG4 or dome or CG13197 or EDTP or CG8728 or sp3 or CG31717 or Sac1

43. 1-phosphatidylinositol-4-phosphate 5-kinase, EC 2.7.1.68
   1-phosphatidyl-1D-myo-inositol-3-phosphate + ATP -> 1-phosphatidyl-1D-myo-inositol-3,4-bisphosphate + ADP + H+  (cytosol)
   Genes: sktl

44. 1-Phosphatidyl-1D-myo-inositol 3,4-bisphosphate 3-phosphohydrolase, EC 3.1.3.67
   1-phosphatidyl-1D-myo-inositol-3,4-bisphosphate + H2O -> 1-phosphatidyl-1D-myo-inositol-4-phosphate + Pi  (cytosol)
   Genes: Pten

45. ATP:1-phosphatidyl-1D-myo-inositol-4-phosphate 5-phosphotransferase, EC 2.7.1.68
   1-phosphatidyl-1D-myo-inositol-4-phosphate + ATP -> ADP + H+ + phosphatidylinositol-4,5-bisphosphate  (cytosol)
   Genes: sktl

46. 1-phosphatidyl-1D-myo-inositol-4,5-bisphosphate 4-phosphohydrolase, EC 3.1.3.78
   H2O + phosphatidylinositol-4,5-bisphosphate -> 1-phosphatidyl-1D-myo-inositol-5-phosphate + Pi  (cytosol)
   Genes: CG6707

47. phosphatidylinositol-3,4,5-trisphosphate 3-phosphatase, EC 3.1.3.67
   1-phosphatidyl-1D-myo-inositol-5-phosphate + H2O -> PI pool + Pi  (cytosol)
   Genes: Pten
   Evidence: PMID 7556092, 9367831

48. phosphatidylinositol 3-kinase (1-phosphatidyl-1D-myo-inositol-5-phosphate), EC 2.7.1.137
   1-phosphatidyl-1D-myo-inositol-5-phosphate + ATP -> 1-phosphatidyl-myo-inositol-3,5-bisphosphate + ADP + H+  (cytosol)
   Genes: Pi3K59F
   Evidence: PMID 9211928, 9043658, 11493657, 10358929

49. phosphatidylinositol 3-kinase (1-phosphatidyl-1D-myo-inositol-5-phosphate), EC 2.7.1.137
   1-phosphatidyl-1D-myo-inositol-5-phosphate + ATP -> ADP + H+ + phosphatidylinositol-3,5-bisphosphate  (cytosol)
   Genes: Pi3K59F

50. phosphatidylinositol-3,5-bisphosphate hydrolysis, EC 3.1.3.-
   H2O + phosphatidylinositol-3,5-bisphosphate -> 1-phosphatidyl-1D-myo-inositol-5-phosphate + Pi  (cytosol)
   Genes: Mtmr6 or janA or mtm or by or Nt5c or FIG4 or dome or EDTP or CG8728 or sp3 or CG31717 or Sac1
   Evidence: PMID 7556092

51. 1-phosphatidylinositol-4-phosphate 5-kinase, EC 2.7.1.68
   ATP + phosphatidylinositol-3,5-bisphosphate -> ADP + H+ + phosphatidylinositol-3,4,5-trisphosphate  (cytosol)
   Genes: sktl
   Evidence: PMID 9211928, 10231032, 11493657, 10358929

52. Phosphatidylinositol-3,4,5-trisphosphate 3-phosphohydrolase, EC 3.1.3.67
   H2O + phosphatidylinositol-3,4,5-trisphosphate -> phosphatidylinositol-4,5-bisphosphate + Pi  (cytosol)
   Genes: Pten

53. ATP:1-phosphatidyl-1D-myo-inositol-4,5-bisphosphate 3-phosphotransferase, EC 2.7.1.153
   ATP + phosphatidylinositol-4,5-bisphosphate -> ADP + H+ + phosphatidylinositol-3,4,5-trisphosphate  (cytosol)
   Genes: Pi3K21B or Pi3K92E

54. 1-phosphatidyl-1D-myo-inositol-3,4,5-trisphosphate 5-phosphohydrolase, EC 3.1.3.-
   H2O + phosphatidylinositol-3,4,5-trisphosphate -> 1-phosphatidyl-1D-myo-inositol-3,4-bisphosphate + Pi  (cytosol)
   Genes: Mtmr6 or mtm or by or Nt5c or FIG4 or dome or sp3 or CG31717 or Sac1
   Evidence: PMID 7556092

55. 1-phosphatidylinositol-4-phosphate 5-kinase, EC 2.7.1.68
   1-phosphatidyl-1D-myo-inositol-3,4-bisphosphate + ATP -> ADP + H+ + phosphatidylinositol-3,4,5-trisphosphate  (cytosol)
   Genes: sktl
   Evidence: PMID 9211928, 10231032, 11493657, 10358929

56. phosphatidylinositol-3,4,5-trisphosphate 3-phosphatase, EC 3.1.3.67
   H2O + phosphatidylinositol-3,4,5-trisphosphate -> phosphatidylinositol-3,5-bisphosphate + Pi  (cytosol)
   Genes: Pten
   Evidence: PMID 7556092

57. 1-Phosphatidyl-1D-myo-inositol-4,5-bisphosphate inositoltrisphosphohydrolase, EC 3.1.4.11
   H2O + phosphatidylinositol-4,5-bisphosphate -> 1,2-diacylglycerol-LD-PI pool + D-myo-inositol-1,4,5-trisphosphate + H+  (cytosol)
   Genes: norpA or sl or Plc21C or CG10747

58. phosphoinositide phospholipase C (1-phosphatidyl-1D-myo-inositol-4-phosphate), EC 3.1.4.11
   1-phosphatidyl-1D-myo-inositol-4-phosphate + H2O -> 1,2-diacylglycerol-LD-PI pool + 1D-myo-inositol-1,4-bisphosphate + H+  (cytosol)
   Genes: norpA or sl or Plc21C or CG10747

59. 1-phosphatidylinositol-4-phosphate 5-kinase, EC 2.7.1.68
   1-phosphatidyl-1D-myo-inositol-3-phosphate + ATP -> ADP + H+ + phosphatidylinositol-3,5-bisphosphate  (cytosol)
   Genes: sktl

60. 1-phosphatidylinositol-4-phosphate 5-kinase (PI pool), EC 2.7.1.68
   ATP + PI pool -> 1-phosphatidyl-1D-myo-inositol-5-phosphate + ADP + H+  (Golgi apparatus)
   Genes: sktl
   Evidence: PMID 9211928, 10231032, 11493657, 10358929

61. phosphatidylinositol-3,4,5-trisphosphate 3-phosphatase, EC 3.1.3.67
   1-phosphatidyl-1D-myo-inositol-5-phosphate + H2O -> PI pool + Pi  (Golgi apparatus)
   Genes: Pten
   Evidence: PMID 7556092, 9367831

62. phosphatidylinositol 3-kinase (1-phosphatidyl-1D-myo-inositol-5-phosphate), EC 2.7.1.137
   1-phosphatidyl-1D-myo-inositol-5-phosphate + ATP -> 1-phosphatidyl-myo-inositol-3,5-bisphosphate + ADP + H+  (Golgi apparatus)
   Genes: Pi3K59F
   Evidence: PMID 9211928, 9043658, 11493657, 10358929

63. 1-phosphatidylinositol-4-phosphate 5-kinase (PI pool), EC 2.7.1.68
   ATP + PI pool -> 1-phosphatidyl-1D-myo-inositol-5-phosphate + ADP + H+  (endoplasmic reticulum)
   Genes: sktl
   Evidence: PMID 9211928, 10231032, 11493657, 10358929

64. phosphatidylinositol-3,4,5-trisphosphate 3-phosphatase, EC 3.1.3.67
   1-phosphatidyl-1D-myo-inositol-5-phosphate + H2O -> PI pool + Pi  (endoplasmic reticulum)
   Genes: Pten
   Evidence: PMID 7556092, 9367831

65. ATP:1-phosphatidyl-1D-myo-inositol 3-phosphotransferase, EC 2.7.1.154
   ATP + PI pool -> 1-phosphatidyl-1D-myo-inositol-3-phosphate + ADP + H+  (endoplasmic reticulum)
   Genes: Pi3K68D

66. phosphatidylinositol 3-kinase (1-phosphatidyl-1D-myo-inositol-5-phosphate), EC 2.7.1.137
   1-phosphatidyl-1D-myo-inositol-5-phosphate + ATP -> 1-phosphatidyl-myo-inositol-3,5-bisphosphate + ADP + H+  (endoplasmic reticulum)
   Genes: Pi3K59F
   Evidence: PMID 9211928, 9043658, 11493657, 10358929

67. phosphatidylinositol-4-phosphate 3-kinase, EC 2.7.1.154
   1-phosphatidyl-1D-myo-inositol-5-phosphate + ATP -> ADP + H+ + phosphatidylinositol-3,5-bisphosphate  (endoplasmic reticulum)
   Genes: Pi3K68D

68. inositol polyphosphate multikinase (1D-myo-inositol-1,3,4,5-tetrakisphosphate), EC 2.7.1.151
   1D-myo-inositol-1,3,4,5-tetrakisphosphate + ATP -> 1D-myo-inositol-1,3,4,5,6-pentakisphosphate + ADP + H+  (nucleus)
   Genes: Ipk2

69. ATP:1D-myo-inositol-1,4,5,6-tetrakisphosphate 3-phosphotransferase, EC 2.7.1.151
   1D-myo-inositol-1,4,5,6-tetrakisphosphate + ATP -> 1D-myo-inositol-1,3,4,5,6-pentakisphosphate + ADP + H+  (nucleus)
   Genes: Ipk2

70. ATP:1D-myo-inositol-1,4,5-trisphosphate 6-phosphotransferase, EC 2.7.1.151
   ATP + D-myo-inositol-1,4,5-trisphosphate -> 1D-myo-inositol-1,4,5,6-tetrakisphosphate + ADP + H+  (nucleus)
   Genes: Ipk2

71. ATP:1D-myo-inositol-1,4,5-trisphosphate 3-phosphotransferase, EC 2.7.1.151
   ATP + D-myo-inositol-1,4,5-trisphosphate -> 1D-myo-inositol-1,3,4,5-tetrakisphosphate + ADP + H+  (nucleus)
   Genes: Ipk2

72. Phosphatidylinositol-3,4,5-trisphosphate 3-phosphohydrolase, EC 3.1.3.67
   H2O + phosphatidylinositol-3,4,5-trisphosphate -> phosphatidylinositol-4,5-bisphosphate + Pi  (nucleus)
   Genes: Pten

73. ATP:1-phosphatidyl-1D-myo-inositol-4,5-bisphosphate 3-phosphotransferase, EC 2.7.1.153
   ATP + phosphatidylinositol-4,5-bisphosphate -> ADP + H+ + phosphatidylinositol-3,4,5-trisphosphate  (nucleus)
   Genes: Pi3K92E

74. Phosphatidyl-myo-inositol-4,5-bisphosphate 4-phosphohydrolase, EC 3.1.3.36
   H2O + phosphatidylinositol-4,5-bisphosphate -> 1-phosphatidyl-1D-myo-inositol-4-phosphate + Pi  (nucleus)
   Genes: Synj or Ocrl or INPP5E

75. ATP:1-phosphatidyl-1D-myo-inositol-4-phosphate 3-phosphotransferase, EC 2.7.1.154
   1-phosphatidyl-1D-myo-inositol-4-phosphate + ATP -> 1-phosphatidyl-1D-myo-inositol-3,4-bisphosphate + ADP + H+  (nucleus)
   Genes: Pi3K68D

76. 1-Phosphatidyl-1D-myo-inositol 3,4-bisphosphate 3-phosphohydrolase, EC 3.1.3.64
   1-phosphatidyl-1D-myo-inositol-3,4-bisphosphate + H2O -> 1-phosphatidyl-1D-myo-inositol-4-phosphate + Pi  (nucleus)
   Genes: mtm

77. ATP:1-Phosphatidyl-1D-myo-inositol 4-phosphotransferase
   1-phosphatidyl-1D-myo-inositol-4-phosphate + H2O -> PI pool + Pi  (nucleus)

78. ATP:1-phosphatidyl-1D-myo-inositol 3-phosphotransferase, EC 2.7.1.137
   ATP + PI pool -> 1-phosphatidyl-1D-myo-inositol-3-phosphate + ADP + H+  (nucleus)
   Genes: Pi3K59F

79. 1-Phosphatidyl-1D-myo-inositol 3-phosphate 3-phosphohydrolase, EC 3.1.3.64, 3.1.3.67
   1-phosphatidyl-1D-myo-inositol-3-phosphate + H2O -> PI pool + Pi  (nucleus)
   Genes: mtm

80. ATP:1-Phosphatidyl-1D-myo-inositol 4-phosphotransferase, EC 2.7.1.67
   ATP + PI pool -> 1-phosphatidyl-1D-myo-inositol-4-phosphate + ADP + H+  (nucleus)
   Genes: Pi4KIIα or fwd or Pi4KIIIα

81. ATP:1-phosphatidyl-1D-myo-inositol-4-phosphate 5-phosphotransferase, EC 2.7.1.68
   1-phosphatidyl-1D-myo-inositol-4-phosphate + ATP -> ADP + H+ + phosphatidylinositol-4,5-bisphosphate  (nucleus)
   Genes: sktl

82. 1-Phosphatidyl-1D-myo-inositol-4,5-bisphosphate inositoltrisphosphohydrolase, EC 3.1.4.11
   H2O + phosphatidylinositol-4,5-bisphosphate -> 1,2-diacylglycerol-LD-PI pool + D-myo-inositol-1,4,5-trisphosphate + H+  (nucleus)
   Genes: norpA or sl or Plc21C

83. phospholipase C beta (1-phosphatidyl-1D-myo-inositol-4-phosphate), EC 3.1.4.11
   1-phosphatidyl-1D-myo-inositol-4-phosphate + H2O -> 1,2-diacylglycerol-LD-PI pool + 1D-myo-inositol-1,4-bisphosphate + H+  (nucleus)
   Genes: Plc21C

84. PI pool phosphorylation, EC 2.7.1.68
   ATP + PI pool -> 1-phosphatidyl-1D-myo-inositol-5-phosphate + ADP + H+  (nucleus)
   Genes: sktl

85. ATP:1-phosphatidyl-1D-myo-inositol-5-phosphate 4-phosphotransferase, EC 2.7.1.149
   1-phosphatidyl-1D-myo-inositol-5-phosphate + ATP -> ADP + H+ + phosphatidylinositol-4,5-bisphosphate  (nucleus)
   Genes: PIP4K

86. phospholipase C beta (PI pool), EC 3.1.4.11
   H2O + PI pool -> 1,2-diacylglycerol-LD-PI pool + H+ + inositol-1-phosphate  (nucleus)
   Genes: Plc21C

87. 1-phosphatidyl-1D-myo-inositol-3-phosphate phosphorylation, EC 2.7.1.68
   1-phosphatidyl-1D-myo-inositol-3-phosphate + ATP -> 1-phosphatidyl-1D-myo-inositol-3,4-bisphosphate + ADP + H+  (nucleus)
   Genes: sktl

88. 1-phosphatidyl-1D-myo-inositol-3,4-bisphosphate 4-phosphohydrolase, EC 3.1.3.66
   1-phosphatidyl-1D-myo-inositol-3,4-bisphosphate + H2O -> 1-phosphatidyl-1D-myo-inositol-3-phosphate + Pi  (nucleus)
   Genes: CG42271

89. 1-phosphatidyl-1D-myo-inositol-3,4-bisphosphate phosphorylation, EC 2.7.1.68
   1-phosphatidyl-1D-myo-inositol-3,4-bisphosphate + ATP -> ADP + H+ + phosphatidylinositol-3,4,5-trisphosphate  (nucleus)
   Genes: sktl

Genes: norpA, sl, Plc21C, CG10747, Pi3K68D, Inos, Miox, CG9391, Pi3K59F, CG14411, mtm, fab1, Mtmr6, by, Nt5c, FIG4, dome, CG13197, EDTP, CG8728, sp3, CG31717, Sac1, Pi4KIIα, fwd, Pi4KIIIα, CG42271, Pten, sktl, Synj, Ocrl, INPP5E, CG6707, PIP4K, Pi3K21B, Pi3K92E, 5PtaseI, CG6805, CG9784, Ipp, IP3K2, Mipp2, Ipk2, Ipk1, janA, Ip6k, l(1)G0196, Aps